A KEGG organism pathway
Organism: Cyanobacterium sp. HL-69 (Prokaryotes > Bacteria > Cyanobacteriota > Cyanobacterium)
Genes are placed on KEGG's reference pathway by orthology. The organism may not use every step.

Reactions
  L-Tyrosine <=> 3-(4-Hydroxyphenyl)pyruvate. L-Tyrosine + 2-Oxoglutarate <=> 3-(4-Hydroxyphenyl)pyruvate + L-Glutamate (R00734, EC 2.6.1.1, 2.6.1.9). Catalysed by aspartate aminotransferase: aspB (AA637_06515); histidinol-phosphate aminotransferase: hisC (AA637_04535).

Name of this pathway: Novobiocin biosynthesis - Cyanobacterium sp. HL-69
KEGG pathway cyl00401
Class: Metabolism > Biosynthesis of other secondary metabolites
